MapMan bin: RNA processing > RNA modification > tRNA maturation > A-to-I RNA editing > TAD2-TAD3 tRNA adenosine deaminase complex
Species: Chenopodium quinoa
Database: MapMan bin assignment (MapMan store resource 546)
Identifier: 16.2.4.10.2
Parent bin: RNA processing > RNA modification > tRNA maturation > A-to-I RNA editing
Child terms with annotated genes: RNA processing > RNA modification > tRNA maturation > A-to-I RNA editing > TAD2-TAD3 tRNA adenosine deaminase complex > component TAD2 (3); RNA processing > RNA modification > tRNA maturation > A-to-I RNA editing > TAD2-TAD3 tRNA adenosine deaminase complex > component TAD3 (3)

RNA processing > RNA modification > tRNA maturation > A-to-I RNA editing > TAD2-TAD3 tRNA adenosine deaminase complex > component TAD2 (3):
- aur62005177-ra
- aur62015080-ra
- aur62017542-ra

RNA processing > RNA modification > tRNA maturation > A-to-I RNA editing > TAD2-TAD3 tRNA adenosine deaminase complex > component TAD3 (3):
- aur62013814-ra
- aur62023340-ra
- aur62037990-ra
